Glycerophospholipid metabolism - Colletotrichum higginsianum
KEGG pathway chig00564
Organism: Colletotrichum higginsianum (Eukaryotes > Fungi > Ascomycetes > Sordariomycetes)
Genes are placed on KEGG's reference pathway by orthology. The organism may not use every step.
Class: Metabolism > Lipid metabolism

[Phosphatidylethanolamine (PE) biosynthesis, ethanolamine => PE (module M00092, complete in this genome)]
(1) Ethanolamine => Ethanolamine phosphate. ATP + Ethanolamine <=> ADP + Ethanolamine phosphate (R01468, EC 2.7.1.82). Catalysed by ethanolamine kinase: CH63R_11833.
(2) Ethanolamine phosphate => CDP-ethanolamine. CTP + Ethanolamine phosphate <=> Diphosphate + CDP-ethanolamine (R02038, EC 2.7.7.14). Catalysed by ethanolamine-phosphate cytidylyltransferase: CH63R_08518.
(3) CDP-ethanolamine => Phosphatidylethanolamine. CDP-ethanolamine + 1,2-Diacyl-sn-glycerol <=> CMP + Phosphatidylethanolamine (R02057, EC 2.7.8.1). Catalysed by ethanolaminephosphotransferase: CH63R_05917, CH63R_07494.

[Phosphatidylethanolamine (PE) biosynthesis, PA => PS => PE (module M00093, complete in this genome)]
(1) Phosphatidate => CDP-diacylglycerol. CTP + Phosphatidate <=> Diphosphate + CDP-diacylglycerol (R01799, EC 2.7.7.41). Catalysed by phosphatidate cytidylyltransferase: CH63R_05327.
(2) CDP-diacylglycerol => Phosphatidylserine. CDP-diacylglycerol + L-Serine <=> CMP + Phosphatidylserine (R01800, EC 2.7.8.8). Catalysed by CDP-diacylglycerol---serine O-phosphatidyltransferase: CH63R_01151.
(3) Phosphatidylserine => Phosphatidylethanolamine. Phosphatidylserine <=> Phosphatidylethanolamine + CO2 (R02055, EC 4.1.1.65). Catalysed by phosphatidylserine decarboxylase: CH63R_02221, CH63R_02323, CH63R_09371, CH63R_13019.

[Phosphatidylcholine (PC) biosynthesis, choline => PC (module M00090, partly present)]
(1) Choline => Choline phosphate. ATP + Choline <=> ADP + Choline phosphate (R01021, EC 2.7.1.32). Catalysed by choline kinase: CH63R_07211.
(2) Choline phosphate => CDP-choline. CTP + Choline phosphate <=> Diphosphate + CDP-choline (R01890, EC 2.7.7.15). Catalysed by choline-phosphate cytidylyltransferase: CH63R_09263.
(3) CDP-choline => Phosphatidylcholine. Reaction R01321. No gene is listed for this step.

[Further reactions]
- Phosphatidylethanolamine => Phosphatidyl-N-methylethanolamine. S-Adenosyl-L-methionine + Phosphatidylethanolamine <=> S-Adenosyl-L-homocysteine + Phosphatidyl-N-methylethanolamine (R02056, EC 2.1.1.17). Catalysed by phosphatidylethanolamine N-methyltransferase: CH63R_07742.
- Phosphatidylcholine => Phosphatidate. Phosphatidylcholine + H2O <=> Phosphatidate + Choline (R01310, EC 3.1.4.4). Catalysed by phospholipase D1/2: CH63R_05027, CH63R_07807, CH63R_09139.
- Phosphatidate => 1,2-Diacyl-sn-glycerol. Phosphatidate + H2O <=> 1,2-Diacyl-sn-glycerol + Orthophosphate (R02239, EC 3.1.3.4). Catalysed by phosphatidate phosphatase LPIN: CH63R_05804; diacylglycerol diphosphate phosphatase / phosphatidate phosphatase: CH63R_08447, CH63R_12234.
- 1,2-Diacyl-sn-glycerol => Diacylglycerylhomoserine. 1,2-Diacyl-sn-glycerol + S-Adenosyl-L-methionine <=> Diacylglycerylhomoserine + 5'-Methylthioadenosine (R09072). Catalysed by betaine lipid synthase: CH63R_05787.
- Diacylglycerylhomoserine => Diacylglyceryl-N,N,N-trimethylhomoserine. Diacylglycerylhomoserine + 3 S-Adenosyl-L-methionine <=> Diacylglyceryl-N,N,N-trimethylhomoserine + 3 S-Adenosyl-L-homocysteine (R09073). Catalysed by betaine lipid synthase: CH63R_05787.
- 1,2-Diacyl-sn-glycerol => Phosphatidate. CTP + 1,2-Diacyl-sn-glycerol <=> CDP + Phosphatidate (R09944, EC 2.7.1.174). Catalysed by diacylglycerol kinase (CTP): CH63R_10913.
- Phosphatidylcholine => 1-Acyl-sn-glycero-3-phosphocholine. Phosphatidylcholine + H2O <=> 1-Acyl-sn-glycero-3-phosphocholine + Fatty acid (R01315, EC 3.1.1.4). Catalysed by TAG lipase / steryl ester hydrolase / phospholipase A2 / LPA acyltransferase: CH63R_06336; cytosolic phospholipase A2: CH63R_13709.
- 1-Acyl-sn-glycero-3-phosphocholine => Phosphatidylcholine. Acyl-CoA + 1-Acyl-sn-glycero-3-phosphocholine <=> CoA + Phosphatidylcholine (R01318, EC 2.3.1.23). Catalysed by lysophospholipid acyltransferase: CH63R_02610.
- 1-Acyl-sn-glycero-3-phosphocholine => sn-Glycero-3-phosphocholine. 1-Acyl-sn-glycero-3-phosphocholine + H2O <=> sn-Glycero-3-phosphocholine + Fatty acid (R02746, EC 3.1.1.5). Catalysed by lysophospholipid hydrolase: CH63R_04812.
- sn-Glycero-3-phosphocholine => sn-Glycerol 3-phosphate + Choline. sn-Glycero-3-phosphocholine + H2O <=> Choline + sn-Glycerol 3-phosphate (R01030, EC 3.1.4.46). Catalysed by glycerophosphoryl diester phosphodiesterase: CH63R_14202; glycerophosphodiester phosphodiesterase: CH63R_10302.
- sn-Glycerol 3-phosphate <=> Glycerone phosphate. sn-Glycerol 3-phosphate + NAD+ <=> Glycerone phosphate + NADH + H+ (R00842, EC 1.1.1.8). Catalysed by glycerol-3-phosphate dehydrogenase (NAD+): CH63R_11245.
- Acylglycerone phosphate => 1-Acyl-sn-glycerol 3-phosphate. 1-Acyl-sn-glycerol 3-phosphate + NADP+ <=> Acylglycerone phosphate + NADPH + H+ (R02756, EC 1.1.1.101). Catalysed by 1-acylglycerone phosphate reductase: CH63R_03571, CH63R_03956, CH63R_12084.
- 1-Acyl-sn-glycerol 3-phosphate => Phosphatidate. Phosphatidate + CoA <=> 1-Acyl-sn-glycerol 3-phosphate + Acyl-CoA (R02241, EC 2.3.1.51). Catalysed by lysophosphatidate acyltransferase: CH63R_03112; lysophospholipid acyltransferase: CH63R_02610; TAG lipase / steryl ester hydrolase / phospholipase A2 / LPA acyltransferase: CH63R_06336; 1-acylglycerol-3-phosphate O-acyltransferase: CH63R_13104.
- sn-Glycerol 3-phosphate <=> Glycerone phosphate. sn-Glycerol 3-phosphate + FAD <=> Glycerone phosphate + FADH2 (R00848, EC 1.1.5.3). Catalysed by glycerol-3-phosphate dehydrogenase: CH63R_10735.
- sn-Glycerol 3-phosphate => 1-Acyl-sn-glycerol 3-phosphate. sn-Glycerol 3-phosphate + Acyl-CoA <=> 1-Acyl-sn-glycerol 3-phosphate + CoA (R00851, EC 2.3.1.15). Catalysed by glycerol-3-phosphate O-acyltransferase / dihydroxyacetone phosphate acyltransferase: CH63R_08178.
- 2-Acyl-sn-glycero-3-phosphocholine => sn-Glycero-3-phosphocholine. 2-Acyl-sn-glycero-3-phosphocholine + H2O <=> sn-Glycero-3-phosphocholine + Fatty acid (R02747, EC 3.1.1.5). Catalysed by lysophospholipid hydrolase: CH63R_04812.
- Phosphatidylethanolamine => Phosphatidate. Phosphatidylethanolamine + H2O <=> Ethanolamine + Phosphatidate (R02051, EC 3.1.4.4). Catalysed by phospholipase D1/2: CH63R_05027, CH63R_07807, CH63R_09139.
- Phosphatidylethanolamine => 1-Acyl-sn-glycero-3-phosphoethanolamine. Phosphatidylethanolamine + H2O <=> 1-Acyl-sn-glycero-3-phosphoethanolamine + Fatty acid (R02053, EC 3.1.1.4). Catalysed by TAG lipase / steryl ester hydrolase / phospholipase A2 / LPA acyltransferase: CH63R_06336; cytosolic phospholipase A2: CH63R_13709.
- 1-Acyl-sn-glycero-3-phosphoethanolamine => sn-Glycero-3-phosphoethanolamine. 1-Acyl-sn-glycero-3-phosphoethanolamine + H2O <=> Fatty acid + sn-Glycero-3-phosphoethanolamine (R03416, EC 3.1.1.5). Catalysed by lysophospholipid hydrolase: CH63R_04812.
- sn-Glycero-3-phosphoethanolamine => Ethanolamine + sn-Glycerol 3-phosphate. sn-Glycero-3-phosphoethanolamine + H2O <=> Ethanolamine + sn-Glycerol 3-phosphate (R01470, EC 3.1.4.46). Catalysed by glycerophosphoryl diester phosphodiesterase: CH63R_14202; glycerophosphodiester phosphodiesterase: CH63R_10302.
- 1-Acyl-sn-glycero-3-phosphoethanolamine => Phosphatidylethanolamine. Phosphatidylethanolamine + CoA <=> 1-Acyl-sn-glycero-3-phosphoethanolamine + Acyl-CoA (R04480, EC 2.3.1.23). Catalysed by lysophospholipid acyltransferase: CH63R_02610.
- 2-Acyl-sn-glycero-3-phosphoethanolamine => sn-Glycero-3-phosphoethanolamine. 2-Acyl-sn-glycero-3-phosphoethanolamine + H2O <=> Fatty acid + sn-Glycero-3-phosphoethanolamine (R03417, EC 3.1.1.5). Catalysed by lysophospholipid hydrolase: CH63R_04812.
- CDP-diacylglycerol => Phosphatidylglycerophosphate. CDP-diacylglycerol + sn-Glycerol 3-phosphate <=> CMP + Phosphatidylglycerophosphate (R01801, EC 2.7.8.5). Catalysed by CDP-diacylglycerol---glycerol-3-phosphate 3-phosphatidyltransferase: CH63R_06642.
- Phosphatidylglycerophosphate => Phosphatidylglycerol. Phosphatidylglycerophosphate + H2O <=> Phosphatidylglycerol + Orthophosphate (R02029, EC 3.1.3.27). Catalysed by phosphatidylglycerophosphatase: CH63R_04104.
- Phosphatidylglycerol => 1,2-Diacyl-sn-glycerol + 1,2-Diacyl-sn-glycerol. Phosphatidylglycerol + H2O <=> 1,2-Diacyl-sn-glycerol + sn-Glycerol 3-phosphate (R02027, EC 3.1.4.-). Catalysed by phosphatidylglycerol phospholipase C: CH63R_09136.
- CDP-diacylglycerol + Phosphatidylglycerol => Cardiolipin. Phosphatidylglycerol + CDP-diacylglycerol <=> Cardiolipin + CMP (R02030, EC 2.7.8.41). Catalysed by cardiolipin synthase (CMP-forming): CH63R_02616.
- Cardiolipin => Monolysocardiolipin. Cardiolipin + H2O <=> Monolysocardiolipin + Fatty acid (R09038, EC 3.1.1.-). Catalysed by cardiolipin-specific phospholipase: CH63R_13993.
- Monolysocardiolipin => Cardiolipin. Acyl-CoA + Monolysocardiolipin <=> CoA + Cardiolipin (R09037, EC 2.3.1.-). Catalysed by monolysocardiolipin acyltransferase: CH63R_02572.
- CDP-diacylglycerol => 1-Phosphatidyl-D-myo-inositol. CDP-diacylglycerol + myo-Inositol <=> CMP + 1-Phosphatidyl-D-myo-inositol (R01802, EC 2.7.8.11). Catalysed by CDP-diacylglycerol--inositol 3-phosphatidyltransferase: CH63R_12903.
- 1-Acylglycerophosphoinositol => 1-Phosphatidyl-D-myo-inositol. Acyl-CoA + 1-Acylglycerophosphoinositol <=> CoA + 1-Phosphatidyl-D-myo-inositol (R09034, EC 2.3.1.-). Catalysed by lysophospholipid acyltransferase: CH63R_02610.
- 1-Acyl-sn-glycero-3-phosphoserine => Phosphatidylserine. Acyl-CoA + 1-Acyl-sn-glycero-3-phosphoserine <=> CoA + Phosphatidylserine (R09035, EC 2.3.1.-). Catalysed by lysophospholipid acyltransferase: CH63R_02610.
- 1-Acyl-sn-glycero-3-phosphoglycerol => Phosphatidylglycerol. Acyl-CoA + 1-Acyl-sn-glycero-3-phosphoglycerol <=> CoA + Phosphatidylglycerol (R09036, EC 2.3.1.-). Catalysed by lysophospholipid acyltransferase: CH63R_02610.

[Other genes on the map]
- CH63R_04835: Lysophospholipase [K13333; EC 3.1.1.5]
- CH63R_06017: Lysophospholipase [K13333; EC 3.1.1.5]

[Compounds on the reference map, across all species]
Acyl-CoA; L-Serine; Acetaldehyde; sn-Glycerol 3-phosphate; Glycerone phosphate; Choline; Phosphatidylcholine; Ethanolamine; CDP-diacylglycerol; CDP-choline; Phosphatidylglycerol; Ethanolamine phosphate; Phosphatidylethanolamine; Phosphatidate; CDP-glycerol; CDP-ethanolamine; Choline phosphate; sn-Glycerol 1-phosphate; 1,2-Diacyl-sn-glycerol; sn-Glycero-3-phosphocholine; 1-Acyl-sn-glycerol 3-phosphate; 1-Phosphatidyl-D-myo-inositol; N-Methylethanolamine phosphate; sn-Glycero-3-phosphoethanolamine; Phosphatidyl-N-methylethanolamine; Acetylcholine; Phosphatidylserine; Acylglycerone phosphate; 1-Acylglycerophosphoinositol; L-Serine-phosphoethanolamine; Phosphatidylglycerophosphate; 2-Acyl-sn-glycerol 3-phosphate; 1-Acyl-sn-glycero-3-phosphocholine; 2-Acyl-sn-glycero-3-phosphocholine; Phosphatidyl-N-dimethylethanolamine; 1-Acyl-sn-glycero-3-phosphoethanolamine; 3-(O-Geranylgeranyl)-sn-glycerol 1-phosphate; 2,3-Bis-(O-geranylgeranyl)-sn-glycerol 1-phosphate; 2-Acyl-sn-glycero-3-phosphoethanolamine; 2-Acyl-sn-glycero-3-phosphoserine; Aminoacyl-phosphatidylglycerol; Cardiolipin; Triethanolamine; Diethanolamine; Phosphodimethylethanolamine; CDP-2,3-bis-(O-geranylgeranyl)-sn-glycerol; 1-Acyl-sn-glycero-3-phosphoserine; 1-Acyl-sn-glycero-3-phosphoglycerol; Monolysocardiolipin; Diacylglycerylhomoserine; Diacylglyceryl-N,N,N-trimethylhomoserine; 2,3-Bis-(O-geranylgeranyl)-sn-glycero-1-phospho-L-serine; 2,3-Bis-(O-phytanyl)-sn-glycerol 1-phosphate; Heptaprenylglyceryl phosphate; Heptaprenylglycerol; Diacetylheptaprenylglycerol

[Modules complete in this genome]
- Phosphatidylethanolamine (PE) biosynthesis, ethanolamine => PE (M00092)
- Phosphatidylethanolamine (PE) biosynthesis, PA => PS => PE (M00093)

[Related pathways]
- Glycolysis / Gluconeogenesis; Glycine, serine and threonine metabolism; Glycerolipid metabolism; Inositol phosphate metabolism; Glycosylphosphatidylinositol (GPI)-anchor biosynthesis; Ether lipid metabolism; Pyruvate metabolism
